Pathway: Ribosome - Chlamydomonas reinhardtii
KEGG pathway cre03010
Organism: Chlamydomonas reinhardtii (Eukaryotes > Plants > Green algae > Chlorophyceae)
Derived from the reference map by orthology, which does not show that the pathway is active here.
Only part of this genome's gene assignments is listed here.
Class: Genetic Information Processing > Translation

Genes:
- CHLRE_02g088900v5: uncharacterized protein [K02863]
- CHLRE_02g101350v5: uncharacterized protein [K02865]
- CHLRE_09g388200v5: ribosomal protein L10 [K02866]
- CHLRE_14g630100v5: ribosomal protein L13 [K02873]
- rpl14 (ChreCp015): large subunit ribosomal protein L14 [K02874]
- CHLRE_02g091100v5: ribosomal protein L15 [K02877]
- CHLRE_01g052100v5: uncharacterized protein [K02881]
- CHLRE_01g047750v5: ribosomal protein L18a [K02882]
- CHLRE_12g512600v5: ribosomal protein L18 [K02883]
- CHLRE_02g075700v5: ribosomal protein L19 [K02885]
- rpl2 (ChreCp012): large subunit ribosomal protein L2 [K02886]
- CHLRE_01g052350v5: uncharacterized protein [K02887]
- CHLRE_09g388550v5: uncharacterized protein [K02888]
- CHLRE_06g278135v5: uncharacterized protein [K02889]
- CHLRE_05g242950v5: uncharacterized protein [K02890]
- CHLRE_06g282500v5: ribosomal protein L23a [K02893]
- CHLRE_01g053600v5: uncharacterized protein [K02899]
- CHLRE_06g300800v5: uncharacterized protein [K02899]
- CHLRE_06g289550v5: ribosomal protein L32 [K02912]
- rpl36 (ChreCp010): large subunit ribosomal protein L36 [K02919]
- CHLRE_12g484050v5: uncharacterized protein [K02920]
- CHLRE_10g417700v5: ribosomal protein L3 [K02925]
- CHLRE_01g007051v5: ribosomal protein L40 [K02927]
- CHLRE_09g415950v5: uncharacterized protein [K02933]
- CHLRE_12g529651v5: ribosomal protein L7a [K02936]
- CHLRE_12g537800v5: uncharacterized protein [K02937]
- CHLRE_12g520500v5: uncharacterized protein [K02941]
- CHLRE_17g738300v5: uncharacterized protein [K02942]
- CHLRE_09g394750v5: uncharacterized protein [K02945]
- CHLRE_12g514500v5: ribosomal protein S11 [K02949]
- CHLRE_07g331900v5: ribosomal protein S13 [K02953]
- rps14 (ChreCp025): ribosomal protein S14 [K02954]
- CHLRE_05g234637v5: ribosomal protein S15a [K02957]
- CHLRE_12g498250v5: ribosomal protein S17 [K02962]
- rps19 (ChreCp013): small subunit ribosomal protein S19 [K02965]
- CHLRE_02g106600v5: ribosomal protein S19 [K02966]
- rps2 (ChreCp034): small subunit ribosomal protein S2 [K02967]
- CHLRE_06g273600v5: ribosomal protein S27a [K02977]
- CHLRE_12g491400v5: uncharacterized protein [K02977]
- CHLRE_08g358556v5: ribosomal protein S29 [K02980]
- CHLRE_01g039250v5: ribosomal protein S2 [K02981]
- CHLRE_12g520600v5: uncharacterized protein [K02990]
- CHLRE_12g558000v5: uncharacterized protein [K02990]
- rps7 (ChreCp024): small subunit ribosomal protein S7 [K02992]
- CHLRE_12g498900v5: ribosomal protein S7 [K02993]
- rps8 (ChreCp017): small subunit ribosomal protein S8 [K02994]
- CHLRE_06g272800v5: ribosomal protein S8 [K02995]
- CHLRE_10g432800v5: ribosomal protein Sa [K02998]
- CHLRE_06g278222v5: uncharacterized protein [K14753]
- CHLRE_02g101800v5: uncharacterized protein [K15033; EC 3.1.1.29]
- CHLRE_03g193550v5: uncharacterized protein [K17427]
- CHLRE_12g546000v5: uncharacterized protein [K17435]
- CHLRE_02g083950v5: uncharacterized protein [K19032]
- rrnS (ChreCr001): chloroplast 16S ribosomal RNA [K26195]
- rrnS (ChreCr010): chloroplast 16S ribosomal RNA [K26195]
